A KEGG organism pathway
Organism: Desulfosarcina variabilis (Prokaryotes > Bacteria > Thermodesulfobacteriota > Desulfosarcina)
Projected from a reference pathway through KEGG orthologs, so not all of it need apply to this organism.
Only part of this genome's gene assignments is listed here.

[Reactions]
Ammonia => L-Glutamine. ATP + L-Glutamate + Ammonia <=> ADP + Orthophosphate + L-Glutamine (R00253, EC 6.3.1.2). Catalysed by glutamine synthetase: Dvar_80860.
L-Glutamine => Carbamoyl phosphate. 2 ATP + L-Glutamine + HCO3- + H2O <=> 2 ADP + Orthophosphate + L-Glutamate + Carbamoyl phosphate (R00575, EC 6.3.5.5). Catalysed by carbamoyl-phosphate synthase small subunit: Dvar_79780.
L-Glutamate <=> Ammonia. L-Glutamate + NAD+ + H2O <=> 2-Oxoglutarate + Ammonia + NADH + H+ (R00243, EC 1.4.1.2). Catalysed by glutamate dehydrogenase: Dvar_08990.
L-Glutamine => Ammonia. L-Glutamine + H2O <=> L-Glutamate + Ammonia (R00256, EC 3.5.1.2, 6.3.5.5). Catalysed by carbamoyl-phosphate synthase small subunit: Dvar_79780; phosphoribosylformylglycinamidine synthase subunit PurQ / glutaminase: Dvar_58940.
2-Oxoglutarate => L-Glutamate. L-Aspartate + 2-Oxoglutarate <=> Oxaloacetate + L-Glutamate (R00355, EC 2.6.1.1). Catalysed by aspartate aminotransferase: Dvar_82140.

Name of this pathway: Arginine biosynthesis - Desulfosarcina variabilis
KEGG pathway dvr00220
Class: Metabolism > Amino acid metabolism
